Complex III assembly

Organism: Gallus gallus
Source: Reactome R-GGA-9865881; GO: mitochondrial respiratory chain complex III assembly (GO:0034551)

Inferred computationally, by protein orthology, from the curated human pathway; names of forms and residue numbers follow that pathway's proteins.

Evidence (PubMed): 30030361, 25914718, 37823874, 34969438, 37828827, 28844695, 29733856

Parent pathway: Respiratory electron transport

Steps, following the curated links (steps without a link are placed after those that make their inputs):

(1) 2Fe-2S is inserted in UQCRFS1
Inputs: FXN:NFS1:ISD11:ISCU:2Fe-2S Cluster [mitochondrial matrix] + UQCRFS1(1-274):LYRM7 [mitochondrial matrix]
Outputs: LYRM7 [mitochondrial matrix] + holo-UQCRFS1(1-274) [mitochondrial inner membrane] + FXN:ISD11:NFS1:ISCU [mitochondrial matrix]
Catalyst: FXN:NFS1:ISD11:ISCU:2Fe-2S Cluster [mitochondrial matrix], iron chaperone activity (active unit: FXN(81-210))
Activated by: HSPA9:HSCB [mitochondrial matrix]
Where:
  FXN:NFS1:ISD11:ISCU:2Fe-2S Cluster = complex of 2 LYRM4, 2 FXN(81-210), 2 ISCU-1, 2 2Fe-2S cluster, 2 PXLP-K258-NFS1-1
  2Fe-2S cluster = di-mu-sulfido-diiron(0)
  PXLP-K258-NFS1-1: with N6-pyridoxal phosphate-L-lysine at 258
  UQCRFS1(1-274):LYRM7 = complex of LYRM7, UQCRFS1(1-274)
  holo-UQCRFS1(1-274) = complex of 2Fe-2S, UQCRFS1(1-274)
  FXN:ISD11:NFS1:ISCU = complex of 2 LYRM4, 2 FXN(81-210), 2 ISCU-1, 2 PXLP-K258-NFS1-1
  HSPA9:HSCB = complex of HSCB, HSPA9
Evidence (PubMed): 28380382, 29243944
Leads to: step 2

(2) apo-UQCRFS1 binds LYRM7
Inputs: LYRM7 + UQCRFS1(1-274)
Outputs: UQCRFS1(1-274):LYRM7
Location: mitochondrial matrix
Catalyst: LYRM7, protein folding chaperone
Evidence (PubMed): 23168492, 28380382, 29243944, 36757047
Leads to: step 1

(3) TTC19 clears UQCRFS1 fragments from Complex III
Inputs: Dimer of Late core complex:UQCR10:UQCR11:holo-UQCRFS1(79-274):Fragments
Outputs: 2 Unspecified N-terminal UQCRFS1 fragments + Cytochrome c reductase
Location: mitochondrial inner membrane
Activated by: TTC19
Where:
  Dimer of Late core complex:UQCR10:UQCR11:holo-UQCRFS1(79-274):Fragments = complex of 2 Late core complex:UQCR10:UQCR11:holo-UQCRFS1(79-274):Fragments
  Late core complex:UQCR10:UQCR11:holo-UQCRFS1(79-274):Fragments = complex of UQCR11, Unspecified N-terminal UQCRFS1 fragments, CYC1:heme c, UQCRB, holo-UQCRFS1(79-274), UQCRQ, UQCRHL, UQCRC1, UQCR10, Cytochrome b-heme complex, UQCRC2
  CYC1:heme c = complex of heme c, Ghost homologue of CYC1
  heme c = ferroheme c(2-)
  holo-UQCRFS1(79-274) = complex of 2Fe-2S, UQCRFS1(79-274)
  Cytochrome b-heme complex = complex of MT-CYB (CYTB), 2 heme b
  Cytochrome c reductase = complex of 2 Complex III monomer
  Complex III monomer = complex of UQCR11, Complex III catalytic core, UQCRB, UQCRHL, UQCRQ, UQCRC1, UQCR10, UQCRC2
  Complex III catalytic core = complex of CYC1:heme c, holo-UQCRFS1(79-274), Cytochrome b-heme complex
Evidence (PubMed): 29243944, 28673544, 37927170, 21278747

Members (17): CYTB, FXN, HSCB, HSPA9, ISCU, LYRM4, LYRM7, NFS1, TTC19, UQCR10, UQCR11, UQCRB, UQCRC1, UQCRC2, UQCRFS1, UQCRHL, UQCRQ